Organism: Duodenibacillus massiliensis, genome GCF_928721995.1 (Betaproteobacteria); 10 of 11 orthologous groups of one pathway present.

- PrsA, Phosphoribosylpyrophosphate synthetase (COG0462; EC 2.7.6.1): NXF97_RS05325 (WP_022372371.1, 319 aa)
  D-ribose 5-phosphate + ATP = 5-phospho-alpha-D-ribose 1-diphosphate + AMP + H(+)
- HisG, ATP phosphoribosyltransferase (COG0040; EC 2.4.2.17): NXF97_RS07450 (WP_022373003.1, 225 aa)
  1-(5-phospho-beta-D-ribosyl)-ATP + diphosphate = 5-phospho-alpha-D-ribose 1-diphosphate + ATP
- HisI2, Phosphoribosyl-ATP pyrophosphohydrolase (COG0140; EC 3.6.1.31): NXF97_RS07345 (WP_022373022.1, 127 aa)
  1-(5-phospho-beta-D-ribosyl)-ATP + H2O = 1-(5-phospho-beta-D-ribosyl)-5'-AMP + diphosphate + H(+)
- HisI1, Phosphoribosyl-AMP cyclohydrolase (COG0139; EC 3.5.4.19): NXF97_RS07480 (WP_274955589.1, 129 aa)
  1-(5-phospho-beta-D-ribosyl)-5'-AMP + H2O = 1-(5-phospho-beta-D-ribosyl)-5-[(5-phospho-beta-D-ribosylamino)methylideneamino]imidazole-4-carboxamide
- HisA, Phosphoribosylformimino-5-aminoimidazole carboxamide ribonucleotide (ProFAR) isomerase (COG0106; EC 5.3.1.16): NXF97_RS07470 (WP_074008840.1, 247 aa)
  1-(5-phospho-beta-D-ribosyl)-5-[(5-phospho-beta-D-ribosylamino)methylideneamino]imidazole-4-carboxamide = 5-[(5-phospho-1-deoxy-D-ribulos-1-ylimino)methylamino]-1-(5-phospho-beta-D-ribosyl)imidazole-4-carboxamide
- HisF, Imidazole glycerol-phosphate, synthase subunit (COG0107; EC 4.3.2.10): NXF97_RS07475 (WP_274955588.1, 257 aa)
  5-[(5-phospho-1-deoxy-D-ribulos-1-ylimino)methylamino]-1-(5-phospho-beta-D-ribosyl)imidazole-4-carboxamide + L-glutamine = D-erythro-1-(imidazol-4-yl)glycerol 3-phosphate + 5-amino-1-(5-phospho-beta-D-ribosyl)imidazole-4-carboxamide + L-glutamate + H(+)
- HisH, Imidazole glycerol-phosphate synthase, glutamine amidotransferase subunit (COG0118; EC 4.3.2.10): NXF97_RS07465 (WP_274955587.1, 214 aa)
  5-[(5-phospho-1-deoxy-D-ribulos-1-ylimino)methylamino]-1-(5-phospho-beta-D-ribosyl)imidazole-4-carboxamide + L-glutamine = D-erythro-1-(imidazol-4-yl)glycerol 3-phosphate + 5-amino-1-(5-phospho-beta-D-ribosyl)imidazole-4-carboxamide + L-glutamate + H(+)
- HisB2, Imidazole glycerol-phosphate dehydratase (COG0131; EC 4.2.1.19): NXF97_RS07460 (WP_022373001.1, 195 aa)
  D-erythro-1-(imidazol-4-yl)glycerol 3-phosphate = 3-(imidazol-4-yl)-2-oxopropyl phosphate + H2O
- HisB1/GmhB, Histidinol phosphatase, HAD superfamily (COG0241; EC 3.1.3.15): NXF97_RS07410 (WP_235836712.1, 187 aa)
  L-histidinol phosphate + H2O = L-histidinol + phosphate
- HisD, Histidinol dehydrogenase (COG0141; EC 1.1.1.23): NXF97_RS07455 (WP_022373002.1, 432 aa)
  L-histidinol + 2 NAD(+) + H2O = L-histidine + 2 NADH + 3 H(+)
Not found in this genome: HIS2 (COG1387)

Pathway or system: Histidine biosynthesis.
